AGORA2 Campylobacter fetus subsp venerealis NCTC 10354: genome-scale metabolic model of Campylobacter fetus subsp venerealis NCTC 10354 (version 2.01)
AGORA2 reconstructs the metabolism of human-associated microbes: drafts from KBase/ModelSEED refined with the DEMETER pipeline (Heinken et al. 2023, PMID 36658342).

The model has 1331 reactions, 1340 metabolites and 668 genes. Metabolites by compartment: cytosol 1110, extracellular space 115, periplasm 115.

Subsystems (reactions, genes):
- Transport, periplasmatic: 224, 0
- Glycerophospholipid metabolism: 134, 30
- Exchange/demand reaction: 131, 91
- Fatty acid synthesis: 99, 6
- Nucleotide interconversion: 59, 31
- Lipopolysaccharide biosynthesis: 30, 24
- Folate metabolism: 29, 23
- Arginine and proline metabolism: 24, 28
- Cell wall biosynthesis: 24, 29
- Valine, leucine, and isoleucine metabolism: 23, 15
- Xenobiotics metabolism: 23, 15
- Glycolysis/gluconeogenesis: 22, 19
- Ubiquinone and other terpenoid-quinone biosynthesis: 19, 10
- Peptide metabolism: 18, 3
- Biotin metabolism: 17, 10
- Citric acid cycle: 16, 17
- Methionine and cysteine metabolism: 15, 17
- Glycine, serine, alanine, and threonine metabolism: 15, 19
- Lysine metabolism: 14, 16
- Histidine metabolism: 14, 15
- Terpenoid backbone biosynthesis: 14, 9
- Reactions with no subsystem: 13, 7
- NAD metabolism: 13, 13
- Purine catabolism: 12, 9
- Miscellaneous: 12, 13
- Phenylalanine metabolism: 12, 15
- CoA synthesis: 11, 11
- Pyrimidine catabolism: 11, 8
- Pyruvate metabolism: 11, 15
- Purine synthesis: 11, 13
- Tryptophan metabolism: 11, 15
- Vitamin B2 metabolism: 11, 13
- Vitamin B12 metabolism: 10, 1
- Aminosugar metabolism: 10, 13
- Thiamine metabolism: 10, 13
- Alanine and aspartate metabolism: 10, 13
- Vitamin B6 metabolism: 9, 11
- Pentose and glucuronate interconversions: 9, 10
- Pyrimidine synthesis: 9, 15
- Tyrosine metabolism: 8, 11
- Urea cycle: 8, 8
- Glutamate metabolism: 8, 12
- Heme synthesis: 8, 7
- Glutathione metabolism: 7, 6
- Propanoate metabolism: 7, 11
- Pentose phosphate pathway: 7, 10
- Glyoxylate and dicarboxylate metabolism: 7, 8
- Beta-alanine metabolism: 5, 7
- Fructose and mannose metabolism: 5, 8
- Sulfur metabolism: 5, 7
- Inositol phosphate metabolism: 5, 6
- Flavonoid, isoflavonoid, and polyphenol metabolism: 5, 5
- N-glycan degradation: 4, 4
- Nucleotide sugar metabolism: 4, 4
- Atrazine degradation: 4, 3
- Phenylpropanoid biosynthesis: 4, 2
- Cholesterol metabolism: 4, 4
- O-glycan degradation: 4, 1
- Vitamin A metabolism: 4, 4
- Fatty acid oxidation: 3, 6
- Nucleotide salvage pathway: 3, 5
- Galactose metabolism: 3, 6
- Tetrahydrobiopterin metabolism: 3, 3
- Nitrogen metabolism: 3, 3
- Others: 3, 6
- ROS detoxification: 3, 6
- Aminobenzoate degradation: 2, 5
- Oxidative phosphorylation: 2, 3
- Squalene and cholesterol synthesis: 2, 3
- Methane metabolism: 2, 1
- Bile acid metabolism: 2, 0
- tRNA Charging: 2, 3
- Geraniol degradation: 2, 3
- Taurine and hypotaurine metabolism: 2, 4
- Histone phosphorylation: 2, 4
- Limonene and pinene degradation: 2, 2
- Starch and sucrose metabolism: 2, 4
- Selenoamino acid metabolism: 2, 5
- Butanoate metabolism: 1, 1
- Plant polysaccharide degradation: 1, 1
- Zeatin biosynthesis: 1, 1
- Transport, extracellular: 1, 0
- C5-branched dibasic acid metabolism: 1, 1
- Drug metabolism: 1, 0
- Benzoate degradation: 1, 2
- Toluene degradation: 1, 1
- Ascorbate and aldarate metabolism: 1, 1
- Biosynthesis of siderophore group nonribosomal peptides: 1, 2
- Naphthalene degradation: 1, 1
- Carbon fixation in photosynthetic organisms: 1, 1
- Unassigned: 1, 0
- Bile acid synthesis: 1, 1